L-alanine degradation via transaminase pathway in Penicillium expansum

Class: Amino-acid degradation. Proteins placed by automatic annotation (unreviewed entries).

Other members. Genes: PEX2_014930 (A0A0A2ILM7)
